Organism: Punica granatum
Source: MapMan bin assignment (PLAZA 5.0)

Centromeric cohesion protection factor (1):
PGR119G1777

Centromeric cohesion protection factor (2):
PGR119G0855, PGR142G3471

Separase (1):
PGR042G2027

MapMan bin: Cell cycle organisation > mitosis and meiosis > sister chromatid separation > cohesin dissociation
Identifier: 13.3.4.4
Parent bin: Cell cycle organisation > mitosis and meiosis > sister chromatid separation
Child terms with annotated genes: Cell cycle organisation > mitosis and meiosis > sister chromatid separation > cohesin dissociation > centromeric cohesion protection factor (PANS1) (1); Cell cycle organisation > mitosis and meiosis > sister chromatid separation > cohesin dissociation > centromeric cohesion protection factor (SGO) (2); Cell cycle organisation > mitosis and meiosis > sister chromatid separation > cohesin dissociation > separase (ESP1) (1)
